Fatty acid beta-oxidation in Mionectes macconnelli

Class: Lipid metabolism. Proteins placed by automatic annotation (unreviewed entries).

Member: carnitine O-palmitoyltransferase (EC 2.3.1.21). Genes: Cpt1a (MIOMAC_R08151, A0A7K5JX33)
  (R)-carnitine + hexadecanoyl-CoA = O-hexadecanoyl-(R)-carnitine + CoA [RHEA:12661]
Member: carnitine O-palmitoyltransferase (EC 2.3.1.21); carnitine O-octanoyltransferase (EC 2.3.1.137). Genes: Cpt2 (MIOMAC_R04755, A0A7K5JNQ3)
  (R)-carnitine + hexadecanoyl-CoA = O-hexadecanoyl-(R)-carnitine + CoA [RHEA:12661]
  octanoyl-CoA + (R)-carnitine = O-octanoyl-(R)-carnitine + CoA [RHEA:17177]
  4,8-dimethylnonanoyl-CoA + (R)-carnitine = O-4,8-dimethylnonanoyl-(R)-carnitine + CoA [RHEA:44860]
  eicosanoyl-CoA + (R)-carnitine = O-eicosanoyl-(R)-carnitine + CoA [RHEA:44844]
  (9Z)-tetradecenoyl-CoA + (R)-carnitine = O-(9Z)-tetradecenoyl-(R)-carnitine + CoA [RHEA:44848]
  (R)-carnitine + (9Z)-octadecenoyl-CoA = O-(9Z)-octadecenoyl-(R)-carnitine + CoA [RHEA:44856]
  decanoyl-CoA + (R)-carnitine = O-decanoyl-(R)-carnitine + CoA [RHEA:44828]
  (R)-carnitine + octadecanoyl-CoA = O-octadecanoyl-(R)-carnitine + CoA [RHEA:44840]
  (5Z)-tetradecenoyl-CoA + (R)-carnitine = O-(5Z)-tetradecenoyl-(R)-carnitine + CoA [RHEA:44852]
  dodecanoyl-CoA + (R)-carnitine = O-dodecanoyl-R-carnitine + CoA [RHEA:40279]
  tetradecanoyl-CoA + (R)-carnitine = O-tetradecanoyl-(R)-carnitine + CoA [RHEA:44832]
Member: carnitine O-octanoyltransferase (EC 2.3.1.137). Genes: Crot (MIOMAC_R09672, A0A7K5JX01)
  octanoyl-CoA + (R)-carnitine = O-octanoyl-(R)-carnitine + CoA [RHEA:17177]
  4,8-dimethylnonanoyl-CoA + (R)-carnitine = O-4,8-dimethylnonanoyl-(R)-carnitine + CoA [RHEA:44860]
Member. Genes: Hadha (MIOMAC_R05876, A0A7K5KL86)
  (3S)-hydroxyhexadecanoyl-CoA + NAD(+) = 3-oxohexadecanoyl-CoA + NADH + H(+) [RHEA:31159]
  (3S)-hydroxydecanoyl-CoA + NAD(+) = 3-oxodecanoyl-CoA + NADH + H(+) [RHEA:31187]
  (3S)-hydroxyhexadecanoyl-CoA = (2E)-hexadecenoyl-CoA + H2O [RHEA:31163]
Other members. Genes: Hsd17b4 (MIOMAC_R01305, A0A7K5KAZ4)
